Phytohormone action > brassinosteroid > conjugation and degradation > brassinosteroid hydroxylase (CYP72C)
Arabidopsis thaliana, MapMan bin assignment (PLAZA 5.0)

Identifier: 11.3.3.3
Parent bin: Phytohormone action > brassinosteroid > conjugation and degradation

Genes assigned to this bin (1):
- CYP72C1 (cytochrome p450 72c1)
